Organism: Aquilegia oxysepala
Source: MapMan bin assignment (PLAZA 5.0)

Genes assigned to this bin (2):
- Aqoxy7G02949
- Aqoxy4G02750

MapMan bin: RNA biosynthesis > RNA polymerase III-dependent transcription > TFIIIc transcription factor complex > component TFC1/Tau95
Identifier: 15.4.4.1
Parent bin: RNA biosynthesis > RNA polymerase III-dependent transcription > TFIIIc transcription factor complex
